Organism: Physeter macrocephalus. Proteins placed by automatic annotation (unreviewed entries).

Sub-pathway: glutaryl-CoA from L-lysine
Step 1 of 6: saccharopine dehydrogenase (NADP(+), L-lysine-forming) (EC 1.5.1.8); saccharopine dehydrogenase (NAD(+), L-glutamate-forming) (EC 1.5.1.9). Genes: AASS (A0A2Y9SZG2)
  L-saccharopine + NADP(+) + H2O = L-lysine + 2-oxoglutarate + NADPH + H(+) [RHEA:19373]
  L-saccharopine + NAD(+) + H2O = (S)-2-amino-6-oxohexanoate + L-glutamate + NADH + H(+) [RHEA:24520]
Step 1 of 6: saccharopine dehydrogenase (NAD(+), L-glutamate-forming) (EC 1.5.1.9); saccharopine dehydrogenase (NADP(+), L-lysine-forming) (EC 1.5.1.8). Genes: AASS (A0A2Y9T112)
  L-saccharopine + NAD(+) + H2O = (S)-2-amino-6-oxohexanoate + L-glutamate + NADH + H(+) [RHEA:24520]
  L-saccharopine + NADP(+) + H2O = L-lysine + 2-oxoglutarate + NADPH + H(+) [RHEA:19373]
Step 6 of 6: dihydrolipoyllysine-residue succinyltransferase (EC 2.3.1.61). Genes: DLST (A0A2Y9F8E3)
  N(6)-[(R)-dihydrolipoyl]-L-lysyl-[protein] + succinyl-CoA = N(6)-[(R)-S(8)-succinyldihydrolipoyl]-L-lysyl-[protein] + CoA [RHEA:15213]

Pathway: L-lysine degradation via saccharopine pathway (amino-acid degradation) in Physeter macrocephalus.
